# glysoja_003926 targets (part 3 of 5)

Organism: Glycine soja
Source: PlantRegMap
Method: promoter scan with the factor's binding motif, no further support

Genes with the motif in their promoter, continued:
glysoja_020759, glysoja_020760, glysoja_020763, glysoja_020766, glysoja_020769, glysoja_020775, glysoja_020782, glysoja_020789, glysoja_020791, glysoja_020792, glysoja_020793, glysoja_020802, glysoja_020804, glysoja_020817, glysoja_020821, glysoja_020829, glysoja_020843, glysoja_020844, glysoja_020849, glysoja_020854, glysoja_020856, glysoja_020859, glysoja_020863, glysoja_020868, glysoja_020871,
glysoja_020873, glysoja_020879, glysoja_020880, glysoja_020890, glysoja_020892, glysoja_020904, glysoja_020920, glysoja_020921, glysoja_020923, glysoja_020926, glysoja_020928, glysoja_020930, glysoja_020934, glysoja_020936, glysoja_020939, glysoja_020946, glysoja_020949, glysoja_020965, glysoja_020968, glysoja_020974, glysoja_020979, glysoja_020981, glysoja_020998, glysoja_021000, glysoja_021010,
glysoja_021011, glysoja_021013, glysoja_021014, glysoja_021021, glysoja_021022, glysoja_021031, glysoja_021046, glysoja_021047, glysoja_021056, glysoja_021066, glysoja_021068, glysoja_021069, glysoja_021077, glysoja_021078, glysoja_021081, glysoja_021082, glysoja_021086, glysoja_021103, glysoja_021112, glysoja_021114, glysoja_021117, glysoja_021118, glysoja_021119, glysoja_021121, glysoja_021131,
glysoja_021132, glysoja_021138, glysoja_021154, glysoja_021165, glysoja_021166, glysoja_021171, glysoja_021179, glysoja_021186, glysoja_021190, glysoja_021192, glysoja_021202, glysoja_021217, glysoja_021219, glysoja_021224, glysoja_021235, glysoja_021241, glysoja_021248, glysoja_021250, glysoja_021255, glysoja_021257, glysoja_021260, glysoja_021263, glysoja_021275, glysoja_021279, glysoja_021280,
glysoja_021283, glysoja_021284, glysoja_021298, glysoja_021311, glysoja_021316, glysoja_021337, glysoja_021343, glysoja_021344, glysoja_021351, glysoja_021359, glysoja_021365, glysoja_021368, glysoja_021369, glysoja_021378, glysoja_021386, glysoja_021387, glysoja_021393, glysoja_021407, glysoja_021410, glysoja_021413, glysoja_021419, glysoja_021421, glysoja_021422, glysoja_021423, glysoja_021424,
glysoja_021427, glysoja_021430, glysoja_021439, glysoja_021460, glysoja_021470, glysoja_021471, glysoja_021483, glysoja_021488, glysoja_021491, glysoja_021492, glysoja_021499, glysoja_021500, glysoja_021507, glysoja_021509, glysoja_021512, glysoja_021516, glysoja_021523, glysoja_021540, glysoja_021544, glysoja_021557, glysoja_021560, glysoja_021566, glysoja_021571, glysoja_021591, glysoja_021604,
glysoja_021613, glysoja_021619, glysoja_021621, glysoja_021626, glysoja_021630, glysoja_021634, glysoja_021635, glysoja_021648, glysoja_021654, glysoja_021657, glysoja_021659, glysoja_021668, glysoja_021674, glysoja_021684, glysoja_021686, glysoja_021691, glysoja_021703, glysoja_021712, glysoja_021717, glysoja_021720, glysoja_021722, glysoja_021723, glysoja_021727, glysoja_021728, glysoja_021735,
glysoja_021738, glysoja_021739, glysoja_021750, glysoja_021769, glysoja_021770, glysoja_021775, glysoja_021778, glysoja_021779, glysoja_021785, glysoja_021786, glysoja_021787, glysoja_021790, glysoja_021796, glysoja_021799, glysoja_021801, glysoja_021811, glysoja_021816, glysoja_021828, glysoja_021832, glysoja_021833, glysoja_021842, glysoja_021853, glysoja_021860, glysoja_021874, glysoja_021881,
glysoja_021897, glysoja_021907, glysoja_021915, glysoja_021922, glysoja_021928, glysoja_021946, glysoja_021948, glysoja_021949, glysoja_021952, glysoja_021957, glysoja_021958, glysoja_021960, glysoja_021965, glysoja_021967, glysoja_021970, glysoja_021974, glysoja_021978, glysoja_021981, glysoja_021989, glysoja_022008, glysoja_022026, glysoja_022033, glysoja_022047, glysoja_022048, glysoja_022050,
glysoja_022058, glysoja_022065, glysoja_022070, glysoja_022074, glysoja_022078, glysoja_022081, glysoja_022083, glysoja_022088, glysoja_022089, glysoja_022091, glysoja_022098, glysoja_022099, glysoja_022107, glysoja_022113, glysoja_022124, glysoja_022129, glysoja_022139, glysoja_022143, glysoja_022149, glysoja_022155, glysoja_022159, glysoja_022160, glysoja_022166, glysoja_022171, glysoja_022173,
glysoja_022192, glysoja_022194, glysoja_022195, glysoja_022196, glysoja_022197, glysoja_022198, glysoja_022201, glysoja_022204, glysoja_022212, glysoja_022214, glysoja_022219, glysoja_022220, glysoja_022221, glysoja_022226, glysoja_022227, glysoja_022228, glysoja_022231, glysoja_022241, glysoja_022242, glysoja_022248, glysoja_022251, glysoja_022255, glysoja_022262, glysoja_022263, glysoja_022297,
glysoja_022310, glysoja_022323, glysoja_022326, glysoja_022334, glysoja_022343, glysoja_022354, glysoja_022355, glysoja_022367, glysoja_022368, glysoja_022369, glysoja_022370, glysoja_022378, glysoja_022390, glysoja_022404, glysoja_022416, glysoja_022417, glysoja_022420, glysoja_022422, glysoja_022428, glysoja_022437, glysoja_022443, glysoja_022445, glysoja_022446, glysoja_022460, glysoja_022463,
glysoja_022465, glysoja_022471, glysoja_022474, glysoja_022475, glysoja_022477, glysoja_022479, glysoja_022480, glysoja_022485, glysoja_022486, glysoja_022488, glysoja_022492, glysoja_022502, glysoja_022516, glysoja_022517, glysoja_022525, glysoja_022542, glysoja_022544, glysoja_022549, glysoja_022551, glysoja_022557, glysoja_022567, glysoja_022568, glysoja_022582, glysoja_022585, glysoja_022586,
glysoja_022587, glysoja_022612, glysoja_022613, glysoja_022619, glysoja_022621, glysoja_022631, glysoja_022632, glysoja_022640, glysoja_022644, glysoja_022647, glysoja_022650, glysoja_022652, glysoja_022654, glysoja_022659, glysoja_022672, glysoja_022673, glysoja_022678, glysoja_022682, glysoja_022694, glysoja_022705, glysoja_022711, glysoja_022720, glysoja_022722, glysoja_022724, glysoja_022732,
glysoja_022744, glysoja_022754, glysoja_022758, glysoja_022765, glysoja_022766, glysoja_022777, glysoja_022782, glysoja_022787, glysoja_022788, glysoja_022789, glysoja_022791, glysoja_022792, glysoja_022798, glysoja_022807, glysoja_022811, glysoja_022834, glysoja_022847, glysoja_022853, glysoja_022855, glysoja_022864, glysoja_022869, glysoja_022883, glysoja_022885, glysoja_022901, glysoja_022903,
glysoja_022912, glysoja_022921, glysoja_022924, glysoja_022963, glysoja_022966, glysoja_022971, glysoja_022974, glysoja_023004, glysoja_023011, glysoja_023014, glysoja_023029, glysoja_023030, glysoja_023034, glysoja_023046, glysoja_023070, glysoja_023072, glysoja_023078, glysoja_023090, glysoja_023098, glysoja_023108, glysoja_023111, glysoja_023115, glysoja_023117, glysoja_023119, glysoja_023126,
glysoja_023128, glysoja_023136, glysoja_023137, glysoja_023157, glysoja_023158, glysoja_023163, glysoja_023170, glysoja_023171, glysoja_023174, glysoja_023185, glysoja_023187, glysoja_023189, glysoja_023194, glysoja_023199, glysoja_023207, glysoja_023209, glysoja_023235, glysoja_023236, glysoja_023237, glysoja_023239, glysoja_023242, glysoja_023274, glysoja_023278, glysoja_023282, glysoja_023283,
glysoja_023298, glysoja_023299, glysoja_023300, glysoja_023302, glysoja_023303, glysoja_023305, glysoja_023323, glysoja_023324, glysoja_023326, glysoja_023328, glysoja_023333, glysoja_023347, glysoja_023353, glysoja_023369, glysoja_023375, glysoja_023386, glysoja_023391, glysoja_023392, glysoja_023399, glysoja_023404, glysoja_023409, glysoja_023428, glysoja_023429, glysoja_023438, glysoja_023440,
glysoja_023447, glysoja_023450, glysoja_023455, glysoja_023457, glysoja_023474, glysoja_023480, glysoja_023497, glysoja_023498, glysoja_023515, glysoja_023516, glysoja_023517, glysoja_023519, glysoja_023529, glysoja_023538, glysoja_023542, glysoja_023550, glysoja_023553, glysoja_023572, glysoja_023575, glysoja_023590, glysoja_023602, glysoja_023618, glysoja_023619, glysoja_023620, glysoja_023628,
glysoja_023630, glysoja_023631, glysoja_023643, glysoja_023648, glysoja_023653, glysoja_023661, glysoja_023662, glysoja_023666, glysoja_023670, glysoja_023676, glysoja_023679, glysoja_023682, glysoja_023698, glysoja_023702, glysoja_023707, glysoja_023715, glysoja_023716, glysoja_023717, glysoja_023719, glysoja_023729, glysoja_023736, glysoja_023743, glysoja_023748, glysoja_023750, glysoja_023751,
glysoja_023758, glysoja_023778, glysoja_023783, glysoja_023784, glysoja_023812, glysoja_023819, glysoja_023830, glysoja_023832, glysoja_023836, glysoja_023840, glysoja_023841, glysoja_023850, glysoja_023856, glysoja_023858, glysoja_023860, glysoja_023865, glysoja_023867, glysoja_023870, glysoja_023871, glysoja_023881, glysoja_023883, glysoja_023884, glysoja_023919, glysoja_023931, glysoja_023932,
glysoja_023949, glysoja_023951, glysoja_023957, glysoja_023964, glysoja_023968, glysoja_023978, glysoja_023980, glysoja_023997, glysoja_024000, glysoja_024002, glysoja_024007, glysoja_024008, glysoja_024011, glysoja_024012, glysoja_024016, glysoja_024018, glysoja_024032, glysoja_024034, glysoja_024037, glysoja_024039, glysoja_024047, glysoja_024050, glysoja_024053, glysoja_024054, glysoja_024066,
glysoja_024074, glysoja_024075, glysoja_024084, glysoja_024100, glysoja_024102, glysoja_024110, glysoja_024112, glysoja_024116, glysoja_024130, glysoja_024139, glysoja_024146, glysoja_024150, glysoja_024151, glysoja_024157, glysoja_024158, glysoja_024159, glysoja_024160, glysoja_024162, glysoja_024175, glysoja_024176, glysoja_024178, glysoja_024181, glysoja_024182, glysoja_024185, glysoja_024191,
glysoja_024195, glysoja_024205, glysoja_024215, glysoja_024228, glysoja_024230, glysoja_024233, glysoja_024240, glysoja_024247, glysoja_024250, glysoja_024253, glysoja_024268, glysoja_024270, glysoja_024281, glysoja_024302, glysoja_024323, glysoja_024331, glysoja_024333, glysoja_024335, glysoja_024338, glysoja_024340, glysoja_024363, glysoja_024376, glysoja_024378, glysoja_024380, glysoja_024381,
glysoja_024393, glysoja_024399, glysoja_024402, glysoja_024406, glysoja_024415, glysoja_024419, glysoja_024425, glysoja_024430, glysoja_024431, glysoja_024432, glysoja_024438, glysoja_024440, glysoja_024443, glysoja_024456, glysoja_024461, glysoja_024462, glysoja_024463, glysoja_024466, glysoja_024480, glysoja_024482, glysoja_024484, glysoja_024489, glysoja_024491, glysoja_024499, glysoja_024501,
glysoja_024502, glysoja_024516, glysoja_024520, glysoja_024542, glysoja_024554, glysoja_024559, glysoja_024564, glysoja_024565, glysoja_024573, glysoja_024582, glysoja_024585, glysoja_024587, glysoja_024598, glysoja_024602, glysoja_024610, glysoja_024622, glysoja_024643, glysoja_024644, glysoja_024646, glysoja_024648, glysoja_024650, glysoja_024653, glysoja_024654, glysoja_024655, glysoja_024656,
glysoja_024661, glysoja_024662, glysoja_024668, glysoja_024669, glysoja_024670, glysoja_024673, glysoja_024678, glysoja_024680, glysoja_024685, glysoja_024690, glysoja_024694, glysoja_024701, glysoja_024702, glysoja_024706, glysoja_024714, glysoja_024715, glysoja_024723, glysoja_024724, glysoja_024740, glysoja_024747, glysoja_024749, glysoja_024782, glysoja_024787, glysoja_024789, glysoja_024817,
glysoja_024820, glysoja_024824, glysoja_024833, glysoja_024837, glysoja_024842, glysoja_024844, glysoja_024848, glysoja_024853, glysoja_024859, glysoja_024873, glysoja_024879, glysoja_024890, glysoja_024892, glysoja_024894, glysoja_024898, glysoja_024913, glysoja_024920, glysoja_024934, glysoja_024939, glysoja_024944, glysoja_024960, glysoja_024966, glysoja_024987, glysoja_024989, glysoja_024990,
glysoja_024991, glysoja_024994, glysoja_024997, glysoja_025000, glysoja_025031, glysoja_025040, glysoja_025045, glysoja_025049, glysoja_025050, glysoja_025058, glysoja_025067, glysoja_025077, glysoja_025082, glysoja_025094, glysoja_025096, glysoja_025105, glysoja_025106, glysoja_025114, glysoja_025116, glysoja_025126, glysoja_025129, glysoja_025134, glysoja_025140, glysoja_025144, glysoja_025145,
glysoja_025152, glysoja_025160, glysoja_025162, glysoja_025164, glysoja_025171, glysoja_025172, glysoja_025176, glysoja_025178, glysoja_025186, glysoja_025193, glysoja_025194, glysoja_025203, glysoja_025215, glysoja_025218, glysoja_025224, glysoja_025225, glysoja_025235, glysoja_025236, glysoja_025237, glysoja_025252, glysoja_025267, glysoja_025274, glysoja_025282, glysoja_025288, glysoja_025291,
glysoja_025296, glysoja_025298, glysoja_025301, glysoja_025302, glysoja_025304, glysoja_025305, glysoja_025309, glysoja_025311, glysoja_025312, glysoja_025318, glysoja_025324, glysoja_025325, glysoja_025326, glysoja_025344, glysoja_025356, glysoja_025361, glysoja_025371, glysoja_025373, glysoja_025377, glysoja_025381, glysoja_025387, glysoja_025390, glysoja_025392, glysoja_025396, glysoja_025402,
glysoja_025405, glysoja_025412, glysoja_025414, glysoja_025417, glysoja_025419, glysoja_025421, glysoja_025423, glysoja_025426, glysoja_025429, glysoja_025434, glysoja_025436, glysoja_025442, glysoja_025449, glysoja_025456, glysoja_025458, glysoja_025460, glysoja_025461, glysoja_025467, glysoja_025471, glysoja_025474, glysoja_025478, glysoja_025479, glysoja_025484, glysoja_025485, glysoja_025488,
glysoja_025489, glysoja_025518, glysoja_025520, glysoja_025536, glysoja_025541, glysoja_025544, glysoja_025548, glysoja_025551, glysoja_025552, glysoja_025555, glysoja_025560, glysoja_025567, glysoja_025570, glysoja_025579, glysoja_025589, glysoja_025590, glysoja_025613, glysoja_025617, glysoja_025618, glysoja_025636, glysoja_025645, glysoja_025664, glysoja_025667, glysoja_025675, glysoja_025677,
glysoja_025688, glysoja_025692, glysoja_025698, glysoja_025707, glysoja_025719, glysoja_025720, glysoja_025724, glysoja_025735, glysoja_025739, glysoja_025752, glysoja_025756, glysoja_025757, glysoja_025768, glysoja_025785, glysoja_025786, glysoja_025790, glysoja_025795, glysoja_025797, glysoja_025806, glysoja_025807, glysoja_025809, glysoja_025813, glysoja_025814, glysoja_025826, glysoja_025828,
glysoja_025829, glysoja_025836, glysoja_025837, glysoja_025846, glysoja_025854, glysoja_025871, glysoja_025876, glysoja_025877, glysoja_025878, glysoja_025881, glysoja_025893, glysoja_025902, glysoja_025919, glysoja_025937, glysoja_025938, glysoja_025941, glysoja_025942, glysoja_025951, glysoja_025953, glysoja_025954, glysoja_025957, glysoja_025958, glysoja_025959, glysoja_025960, glysoja_025963,
glysoja_025970, glysoja_025974, glysoja_025986, glysoja_025996, glysoja_026012, glysoja_026013, glysoja_026024, glysoja_026049, glysoja_026069, glysoja_026072, glysoja_026073, glysoja_026080, glysoja_026103, glysoja_026108, glysoja_026110, glysoja_026118, glysoja_026155, glysoja_026157, glysoja_026163, glysoja_026171, glysoja_026176, glysoja_026183, glysoja_026191, glysoja_026194, glysoja_026195,
glysoja_026205, glysoja_026206, glysoja_026216, glysoja_026221, glysoja_026224, glysoja_026229, glysoja_026235, glysoja_026239, glysoja_026252, glysoja_026270, glysoja_026276, glysoja_026278, glysoja_026280, glysoja_026284, glysoja_026300, glysoja_026306, glysoja_026313, glysoja_026318, glysoja_026319, glysoja_026323, glysoja_026325, glysoja_026332, glysoja_026336, glysoja_026344, glysoja_026345,
glysoja_026348, glysoja_026363, glysoja_026372, glysoja_026374, glysoja_026383, glysoja_026385, glysoja_026388, glysoja_026395, glysoja_026396, glysoja_026400, glysoja_026406, glysoja_026408, glysoja_026418, glysoja_026421, glysoja_026434, glysoja_026440, glysoja_026458, glysoja_026460, glysoja_026465, glysoja_026473, glysoja_026478, glysoja_026487, glysoja_026490, glysoja_026495, glysoja_026505,
glysoja_026508, glysoja_026509, glysoja_026511, glysoja_026513, glysoja_026514, glysoja_026524, glysoja_026525, glysoja_026531, glysoja_026532, glysoja_026538, glysoja_026539, glysoja_026543, glysoja_026544, glysoja_026545, glysoja_026549, glysoja_026565, glysoja_026567, glysoja_026569, glysoja_026589, glysoja_026596, glysoja_026601, glysoja_026608, glysoja_026615, glysoja_026626, glysoja_026629,
glysoja_026630, glysoja_026634, glysoja_026640, glysoja_026647, glysoja_026658, glysoja_026661, glysoja_026663, glysoja_026681, glysoja_026683, glysoja_026687, glysoja_026688, glysoja_026690, glysoja_026703, glysoja_026709, glysoja_026714, glysoja_026716, glysoja_026722, glysoja_026724, glysoja_026725, glysoja_026728, glysoja_026749, glysoja_026754, glysoja_026755, glysoja_026757, glysoja_026772,
glysoja_026778, glysoja_026791, glysoja_026792, glysoja_026794, glysoja_026801, glysoja_026805, glysoja_026812, glysoja_026815, glysoja_026816, glysoja_026826, glysoja_026832, glysoja_026833, glysoja_026843, glysoja_026844, glysoja_026845, glysoja_026851, glysoja_026854, glysoja_026855, glysoja_026856, glysoja_026857, glysoja_026860, glysoja_026861, glysoja_026880, glysoja_026881, glysoja_026889,
glysoja_026891, glysoja_026893, glysoja_026895, glysoja_026897, glysoja_026901, glysoja_026908, glysoja_026916, glysoja_026918, glysoja_026919, glysoja_026926, glysoja_026932, glysoja_026942, glysoja_026946, glysoja_026950, glysoja_026961, glysoja_026966, glysoja_026967, glysoja_026974, glysoja_026976, glysoja_026999, glysoja_027003, glysoja_027008, glysoja_027011, glysoja_027020, glysoja_027023,
glysoja_027027, glysoja_027040, glysoja_027044, glysoja_027047, glysoja_027049, glysoja_027051, glysoja_027061, glysoja_027065, glysoja_027073, glysoja_027083, glysoja_027087, glysoja_027091, glysoja_027095, glysoja_027096, glysoja_027108, glysoja_027115, glysoja_027129, glysoja_027130, glysoja_027140, glysoja_027149, glysoja_027158, glysoja_027164, glysoja_027175, glysoja_027188, glysoja_027198,
glysoja_027219, glysoja_027230, glysoja_027232, glysoja_027236, glysoja_027238, glysoja_027239, glysoja_027241, glysoja_027242, glysoja_027248, glysoja_027259, glysoja_027263, glysoja_027282, glysoja_027286, glysoja_027287, glysoja_027288, glysoja_027289, glysoja_027291, glysoja_027294, glysoja_027295, glysoja_027296, glysoja_027299, glysoja_027304, glysoja_027306, glysoja_027312, glysoja_027319,
glysoja_027331, glysoja_027332, glysoja_027337, glysoja_027339, glysoja_027346, glysoja_027348, glysoja_027354, glysoja_027368, glysoja_027372, glysoja_027375, glysoja_027378, glysoja_027386, glysoja_027387, glysoja_027389, glysoja_027391, glysoja_027408, glysoja_027410, glysoja_027414, glysoja_027419, glysoja_027424, glysoja_027425, glysoja_027427, glysoja_027434, glysoja_027437, glysoja_027446,
glysoja_027467, glysoja_027468, glysoja_027483, glysoja_027485, glysoja_027487, glysoja_027491, glysoja_027493, glysoja_027505, glysoja_027507, glysoja_027517, glysoja_027519, glysoja_027540, glysoja_027544, glysoja_027552, glysoja_027557, glysoja_027563, glysoja_027566, glysoja_027569, glysoja_027578, glysoja_027580, glysoja_027582, glysoja_027588, glysoja_027590, glysoja_027593, glysoja_027604,
glysoja_027607, glysoja_027608, glysoja_027609, glysoja_027613, glysoja_027614, glysoja_027620, glysoja_027625, glysoja_027628, glysoja_027633, glysoja_027637, glysoja_027638, glysoja_027648, glysoja_027661, glysoja_027665, glysoja_027668, glysoja_027672, glysoja_027677, glysoja_027681, glysoja_027698, glysoja_027709, glysoja_027714, glysoja_027715, glysoja_027728, glysoja_027737, glysoja_027740,
glysoja_027749, glysoja_027750, glysoja_027753, glysoja_027760, glysoja_027763, glysoja_027769, glysoja_027771, glysoja_027773, glysoja_027782, glysoja_027801, glysoja_027807, glysoja_027820, glysoja_027822, glysoja_027823, glysoja_027824, glysoja_027835, glysoja_027840, glysoja_027842, glysoja_027863, glysoja_027864, glysoja_027872, glysoja_027873, glysoja_027874, glysoja_027885, glysoja_027893,
glysoja_027931, glysoja_027933, glysoja_027937, glysoja_027938, glysoja_027950, glysoja_027960, glysoja_027964, glysoja_027966, glysoja_027969, glysoja_027971, glysoja_027976, glysoja_028001, glysoja_028006, glysoja_028012, glysoja_028019, glysoja_028021, glysoja_028025, glysoja_028028, glysoja_028031, glysoja_028036, glysoja_028040, glysoja_028045, glysoja_028047, glysoja_028049, glysoja_028056,
glysoja_028060, glysoja_028062, glysoja_028073, glysoja_028079, glysoja_028080, glysoja_028081, glysoja_028089, glysoja_028093, glysoja_028101, glysoja_028110, glysoja_028131, glysoja_028135, glysoja_028140, glysoja_028149, glysoja_028151, glysoja_028160, glysoja_028164, glysoja_028186, glysoja_028188, glysoja_028195, glysoja_028208, glysoja_028210, glysoja_028215, glysoja_028221, glysoja_028224,
glysoja_028248, glysoja_028249, glysoja_028253, glysoja_028270, glysoja_028271, glysoja_028279, glysoja_028282, glysoja_028288, glysoja_028299, glysoja_028302, glysoja_028306, glysoja_028318, glysoja_028323, glysoja_028324, glysoja_028326, glysoja_028327, glysoja_028330, glysoja_028338, glysoja_028344, glysoja_028349, glysoja_028350, glysoja_028353, glysoja_028355, glysoja_028361, glysoja_028379,
glysoja_028380, glysoja_028398, glysoja_028403, glysoja_028416, glysoja_028439, glysoja_028444, glysoja_028448, glysoja_028450, glysoja_028452, glysoja_028455, glysoja_028456, glysoja_028457, glysoja_028459, glysoja_028462, glysoja_028465, glysoja_028467, glysoja_028470, glysoja_028475, glysoja_028478, glysoja_028480, glysoja_028488, glysoja_028492, glysoja_028496, glysoja_028510, glysoja_028513,
glysoja_028514, glysoja_028516, glysoja_028521, glysoja_028548, glysoja_028556, glysoja_028563, glysoja_028576, glysoja_028578, glysoja_028581, glysoja_028584, glysoja_028586, glysoja_028594, glysoja_028601, glysoja_028602, glysoja_028604, glysoja_028618, glysoja_028623, glysoja_028624, glysoja_028631, glysoja_028649, glysoja_028659, glysoja_028664, glysoja_028684, glysoja_028690, glysoja_028692,
glysoja_028718, glysoja_028719, glysoja_028731, glysoja_028732, glysoja_028741, glysoja_028750, glysoja_028752, glysoja_028758, glysoja_028779, glysoja_028781, glysoja_028786, glysoja_028789, glysoja_028790, glysoja_028792, glysoja_028798, glysoja_028813, glysoja_028814, glysoja_028815, glysoja_028827, glysoja_028844, glysoja_028845, glysoja_028847, glysoja_028851, glysoja_028866, glysoja_028867,
glysoja_028868, glysoja_028882, glysoja_028897, glysoja_028900, glysoja_028902, glysoja_028908, glysoja_028914, glysoja_028916, glysoja_028919, glysoja_028922, glysoja_028927, glysoja_028933, glysoja_028934, glysoja_028941, glysoja_028944, glysoja_028951, glysoja_028953, glysoja_028954, glysoja_028955, glysoja_028972, glysoja_028974, glysoja_028988, glysoja_028996, glysoja_029006, glysoja_029010,
glysoja_029012, glysoja_029032, glysoja_029038, glysoja_029079, glysoja_029080, glysoja_029084, glysoja_029091, glysoja_029092, glysoja_029096, glysoja_029110, glysoja_029121, glysoja_029138, glysoja_029139, glysoja_029141, glysoja_029153, glysoja_029165, glysoja_029167, glysoja_029169, glysoja_029172, glysoja_029175, glysoja_029176, glysoja_029178, glysoja_029187, glysoja_029191, glysoja_029204,
glysoja_029208, glysoja_029214, glysoja_029225, glysoja_029236, glysoja_029247, glysoja_029259, glysoja_029261, glysoja_029263, glysoja_029274, glysoja_029275, glysoja_029277, glysoja_029279, glysoja_029285, glysoja_029288, glysoja_029289, glysoja_029290, glysoja_029294, glysoja_029310, glysoja_029311, glysoja_029324, glysoja_029332, glysoja_029345, glysoja_029352, glysoja_029361, glysoja_029373,
glysoja_029378, glysoja_029401, glysoja_029402, glysoja_029404, glysoja_029426, glysoja_029452, glysoja_029461, glysoja_029467, glysoja_029488, glysoja_029489, glysoja_029493, glysoja_029503, glysoja_029507, glysoja_029531, glysoja_029533, glysoja_029537, glysoja_029539, glysoja_029542, glysoja_029546, glysoja_029547, glysoja_029571, glysoja_029579, glysoja_029583, glysoja_029584, glysoja_029588,
glysoja_029611, glysoja_029615, glysoja_029618, glysoja_029631, glysoja_029632, glysoja_029633, glysoja_029639, glysoja_029651, glysoja_029652, glysoja_029653, glysoja_029660, glysoja_029670, glysoja_029672, glysoja_029677, glysoja_029680, glysoja_029698, glysoja_029700, glysoja_029702, glysoja_029704, glysoja_029708, glysoja_029709, glysoja_029710, glysoja_029725, glysoja_029730, glysoja_029737,
glysoja_029738, glysoja_029739, glysoja_029742, glysoja_029753, glysoja_029763, glysoja_029766, glysoja_029767, glysoja_029769, glysoja_029773, glysoja_029785, glysoja_029786, glysoja_029791, glysoja_029792, glysoja_029793, glysoja_029799, glysoja_029805, glysoja_029806, glysoja_029807, glysoja_029808, glysoja_029811, glysoja_029815, glysoja_029816, glysoja_029819, glysoja_029822, glysoja_029836,
glysoja_029842, glysoja_029852, glysoja_029855, glysoja_029863, glysoja_029873, glysoja_029874, glysoja_029876, glysoja_029880, glysoja_029882, glysoja_029884, glysoja_029888, glysoja_029890, glysoja_029891, glysoja_029895, glysoja_029897, glysoja_029899, glysoja_029901, glysoja_029902, glysoja_029904, glysoja_029910, glysoja_029914, glysoja_029932, glysoja_029940, glysoja_029941, glysoja_029942,
glysoja_029943, glysoja_029944, glysoja_029946, glysoja_029961, glysoja_029971, glysoja_029974, glysoja_029975, glysoja_029977, glysoja_029980, glysoja_029982, glysoja_029988, glysoja_029993, glysoja_029994, glysoja_029995, glysoja_030003, glysoja_030010, glysoja_030013, glysoja_030028, glysoja_030030, glysoja_030038, glysoja_030043, glysoja_030053, glysoja_030056, glysoja_030058, glysoja_030069,
glysoja_030072, glysoja_030078, glysoja_030087, glysoja_030090, glysoja_030091, glysoja_030107, glysoja_030113, glysoja_030144, glysoja_030148, glysoja_030149, glysoja_030150, glysoja_030151, glysoja_030188, glysoja_030199, glysoja_030207, glysoja_030220, glysoja_030224, glysoja_030226, glysoja_030232, glysoja_030235, glysoja_030241, glysoja_030242, glysoja_030243, glysoja_030254, glysoja_030262,
glysoja_030272, glysoja_030294, glysoja_030296, glysoja_030297, glysoja_030298, glysoja_030299, glysoja_030301, glysoja_030307, glysoja_030308, glysoja_030319, glysoja_030321, glysoja_030324, glysoja_030326, glysoja_030327, glysoja_030338, glysoja_030354, glysoja_030368, glysoja_030381, glysoja_030386, glysoja_030395, glysoja_030400, glysoja_030413, glysoja_030418, glysoja_030422, glysoja_030426,
glysoja_030441, glysoja_030443, glysoja_030445, glysoja_030457, glysoja_030461, glysoja_030465, glysoja_030470, glysoja_030474, glysoja_030485, glysoja_030492, glysoja_030497, glysoja_030507, glysoja_030509, glysoja_030522, glysoja_030527, glysoja_030530, glysoja_030532, glysoja_030533, glysoja_030536, glysoja_030544, glysoja_030554, glysoja_030556, glysoja_030558, glysoja_030561, glysoja_030570,
glysoja_030572, glysoja_030574, glysoja_030579, glysoja_030603, glysoja_030607, glysoja_030613, glysoja_030615, glysoja_030618, glysoja_030620, glysoja_030630, glysoja_030631, glysoja_030633, glysoja_030640, glysoja_030648, glysoja_030651, glysoja_030652, glysoja_030658, glysoja_030674, glysoja_030688, glysoja_030697, glysoja_030710, glysoja_030713, glysoja_030718, glysoja_030731, glysoja_030733,
glysoja_030742, glysoja_030759, glysoja_030772, glysoja_030773, glysoja_030775, glysoja_030785, glysoja_030787, glysoja_030795, glysoja_030804, glysoja_030807, glysoja_030809, glysoja_030811, glysoja_030839, glysoja_030840, glysoja_030847, glysoja_030852, glysoja_030856, glysoja_030857, glysoja_030868, glysoja_030871, glysoja_030874, glysoja_030877, glysoja_030887, glysoja_030894, glysoja_030903
